Pentose and glucuronate interconversions in unclassified Bacteroides (metagenomic species pangenome msp_0799)
Subsystem of Gut microbiome atlas model msp_0799, a genome-scale metabolic model of unclassified Bacteroides (metagenomic species pangenome msp_0799). It holds 9 reactions.
The model file names no subsystems; reactions are grouped by the subsystem or pathway that their identifiers have in BiGG, VMH, KEGG or MetaCyc, so a group may be only a fragment of its pathway.

reaction | equation | compartment | EC | gene rule | PMID
UDPglucose:NAD+ oxidoreductase | H2O + 2 NAD + UDP-glucose -> 2 NADH + 3 H+ + UDPglucuronate | cytosol | 1.1.1.22 | - | -
D-xylose:NADP+ 1-oxidoreductase | NADP + Xylose <-> NADPH + H+ + D-Xylonolactone | cytosol | 1.1.1.179 | - | -
D-Xylose ketol-isomerase | Xylose <-> D-Lyxulose | cytosol | 5.3.1.5 | - | -
ATP:D-xylulose 5-phosphotransferase | ATP + D-Lyxulose -> ADP + D-Xylulose5-phosphate | cytosol | 2.7.1.17 | - | -
2-Dehydro-3-deoxy-D-gluconate:NAD+ 5-oxidoreductase | NADH + H+ + 2,5-Diketo-3-deoxy-D-gluconate -> NAD + 2-keto-3-deoxygluconate | cytosol | 1.1.1.125, 1.1.1.127 | - | -
ATP:L-rhamnulose 1-phosphotransferase | ATP + L-Lyxulose <-> ADP + L-Xylulose 1-phosphate | cytosol | 2.7.1.5 | - | -
L-Xylulose 1-phosphate lactaldehyde-lyase | L-Xylulose 1-phosphate -> Glycerone-phosphate + Glycolaldehyde | cytosol | 4.1.2.19 | - | -
beta-D-Glucuronoside glucuronosohydrolase | H2O + Glucuronide -> Alcohol + Glucuronate | cytosol | 3.2.1.31 | - | -
D-Glucuronate ketol-isomerase | Glucuronate <-> D-Fructuronate | cytosol | 5.3.1.12 | - | -